UDP-alpha-D-xylose biosynthesis in Bacteroides fluxus YIT 12057

Class: Nucleotide-sugar biosynthesis. Proteins placed by automatic annotation (unreviewed entries).

Other members. Genes: HMPREF9446_00454 (F3PP14)
